Pathway: Phenylalanine metabolism - Saccharolobus caldissimus
KEGG pathway scas00360
Organism: Saccharolobus caldissimus (Prokaryotes > Archaea > Thermoproteota > Saccharolobus)
The steps and any description are KEGG's general ones. This genome's genes are matched to them by orthology.
Only part of this genome's gene assignments is listed here.
Class: Metabolism > Amino acid metabolism

## Reactions
trans-Cinnamate => cis-3-(3-Carboxyethenyl)-3,5-cyclohexadiene-1,2-diol. trans-Cinnamate + Oxygen + NADH + H+ <=> cis-3-(3-Carboxyethenyl)-3,5-cyclohexadiene-1,2-diol + NAD+ (R06783, EC 1.14.12.19). Catalysed by 3-phenylpropionate/trans-cinnamate dioxygenase ferredoxin reductase component: SACC_14700.
2-Hydroxy-2,4-pentadienoate => 4-Hydroxy-2-oxopentanoate. 2-Hydroxy-2,4-pentadienoate + H2O <=> 4-Hydroxy-2-oxopentanoate (R02601, EC 4.2.1.80). Catalysed by 2-keto-4-pentenoate hydratase: SACC_22650.
Phenylacetic acid => Phenylacetyl-CoA. ATP + Phenylacetic acid + CoA <=> AMP + Diphosphate + Phenylacetyl-CoA (R02539, EC 6.2.1.30). Catalysed by phenylacetate-CoA ligase: SACC_22930.
5-Carboxy-2-pentenoyl-CoA => (3S)-3-Hydroxyadipyl-CoA. 5-Carboxy-2-pentenoyl-CoA + H2O <=> (3S)-3-Hydroxyadipyl-CoA (R06942, EC 4.2.1.17). Catalysed by enoyl-CoA hydratase: SACC_22900.
(3S)-3-Hydroxyadipyl-CoA => 3-Oxoadipyl-CoA. (3S)-3-Hydroxyadipyl-CoA + NAD+ <=> 3-Oxoadipyl-CoA + NADH + H+ (R06941, EC 1.1.1.157). Catalysed by 3-hydroxybutyryl-CoA dehydrogenase: SACC_14080, SACC_27160, SACC_29430, SACC_30500.
Phenylpropanoate => cis-3-(Carboxy-ethyl)-3,5-cyclo-hexadiene-1,2-diol. Phenylpropanoate + Oxygen + NADH + H+ <=> cis-3-(Carboxy-ethyl)-3,5-cyclo-hexadiene-1,2-diol + NAD+ (R06782, EC 1.14.12.19). Catalysed by 3-phenylpropionate/trans-cinnamate dioxygenase ferredoxin reductase component: SACC_14700.
Phenylacetyl-CoA => Phenylacetic acid. Phenylacetyl-CoA + H2O <=> Phenylacetic acid + CoA (R09840, EC 3.1.2.-). Catalysed by acyl-CoA thioesterase: SACC_22880.
Phenylpyruvate <=> L-Phenylalanine. L-Phenylalanine + 2-Oxoglutarate <=> Phenylpyruvate + L-Glutamate (R00694, EC 2.6.1.1, 2.6.1.9). Catalysed by aspartate aminotransferase: SACC_07860; histidinol-phosphate aminotransferase: SACC_03850, SACC_05800.
2-Phenylacetamide => Phenylacetic acid. 2-Phenylacetamide + H2O <=> Phenylacetic acid + Ammonia (R02540, EC 3.5.1.4). Catalysed by amidase: SACC_12270.
